AGORA2 Bacillus infantis NRRL B 14911: Cholesterol metabolism
Organism: Bacillus infantis NRRL B 14911
3 reactions and 6 genes.

1. Dimethylallyltranstransferase (DMATT), EC 2.5.1.1
   Dimethylallyl diphosphate + Isopentenyl diphosphate → Geranyl diphosphate + Diphosphate  (cytosol)
   Genes: unknown genes and (g.210869.CDS.1069 or g.210869.CDS.3237) and unknown gene

2. Geranyltranstransferase (GRTT), EC 2.5.1.10
   Geranyl diphosphate + Isopentenyl diphosphate → Farnesyl diphosphate + Diphosphate  (cytosol)
   Genes: unknown genes and (g.210869.CDS.3237 or g.210869.CDS.1069) and unknown gene

3. Farnesyltranstransferase (FRTT), EC 2.5.1.29
   Farnesyl diphosphate + Isopentenyl diphosphate → 2-trans,6-trans,10-trans-geranylgeranyl diphosphate(3-) + Diphosphate  (cytosol)
   Genes: g.210869.CDS.2912 or g.210869.CDS.3785 or (g.210869.CDS.1846 or g.210869.CDS.826)